Organism: Liquorilactobacillus nagelii. Proteins placed by automatic annotation (unreviewed entries).

Member: acyl phosphate:glycerol-3-phosphate acyltransferase (EC 2.3.1.275). Genes: plsY (BSQ50_06120, A0A3S6QVR6)
  an acyl phosphate + sn-glycerol 3-phosphate = a 1-acyl-sn-glycero-3-phosphate + phosphate [RHEA:34075]
Member: phosphate acyltransferase (EC 2.3.1.274). Genes: plsX (BSQ50_07215, A0A3Q8CCF4)
  a fatty acyl-[ACP] + phosphate = an acyl phosphate + holo-[ACP] [RHEA:42292]

Pathway: phospholipid metabolism (lipid metabolism) in Liquorilactobacillus nagelii.
